Organism: Poriferisphaera corsica KS4, genome GCF_007747445.1 (Planctomycetota); 14 of 15 orthologous groups of one pathway present.

- NuoB, NADH:ubiquinone oxidoreductase 20 kD subunit (chain B) or related Fe-S oxidoreductase (COG0377; EC 7.1.1.2): KS4_RS11640 (WP_145078168.1, 188 aa)
- NuoD, NADH:ubiquinone oxidoreductase 49 kD subunit (chain D) (COG0649; EC 7.1.1.2): KS4_RS11490 (WP_145078111.1, 427 aa)
- NuoK, NADH:ubiquinone oxidoreductase subunit 11 or 4L (chain K) (COG0713; EC 7.1.1.2): KS4_RS10405 (WP_145077713.1, 110 aa)
- NuoA, NADH:ubiquinone oxidoreductase subunit 3 (chain A) (COG0838; EC 7.1.1.2): KS4_RS03920 (WP_145074922.1, 142 aa)
- NuoJ, NADH:ubiquinone oxidoreductase subunit 6 (chain J) (COG0839; EC 7.1.1.2): KS4_RS10400 (WP_200761157.1, 305 aa)
- NuoC, NADH:ubiquinone oxidoreductase 27 kD subunit (chain C) (COG0852; EC 7.1.1.2): KS4_RS08835 (WP_145077141.1, 189 aa)
- NuoH, NADH:ubiquinone oxidoreductase subunit 1 (chain H) (COG1005; EC 7.1.1.2): KS4_RS11590 (WP_145078151.1, 431 aa)
- NuoN, NADH:ubiquinone oxidoreductase subunit 2 (chain N) (COG1007; EC 7.1.1.2): KS4_RS10420 (WP_200761158.1, 568 aa)
- NuoM, NADH:ubiquinone oxidoreductase subunit 4 (chain M) (COG1008; EC 7.1.1.2): KS4_RS10415 (WP_145077717.1, 556 aa)
- NuoL, Membrane H+-translocase/NADH:ubiquinone oxidoreductase subunit 5 (chain L)/Multisubunit Na+/H+ antiporter, MnhA subunit (COG1009; EC 7.1.1.2): KS4_RS08790 (WP_145077124.1, 868 aa), KS4_RS10410 (WP_145077715.1, 712 aa)
- NuoG, NADH dehydrogenase/NADH:ubiquinone oxidoreductase 75 kD subunit (chain G) (COG1034; EC 7.1.1.2): KS4_RS10390 (WP_145077708.1, 543 aa)
- NuoI, Formate hydrogenlyase subunit 6/NADH:ubiquinone oxidoreductase 23 kD subunit (chain I) (COG1143; EC 7.1.1.2): KS4_RS11810 (WP_145078224.1, 183 aa), KS4_RS15230 (WP_145080078.1, 85 aa)
- NuoF, NADH:ubiquinone oxidoreductase, NADH-binding 51 kD subunit (chain F) (COG1894; EC 7.1.1.2): KS4_RS11475 (WP_145078106.1, 452 aa)
- NuoE, NADH:ubiquinone oxidoreductase 24 kD subunit (chain E) (COG1905; EC 7.1.1.2): KS4_RS11485 (WP_145078109.1, 173 aa)
Not found in this genome: NDUFA12 (COG3761)

Pathway or system: NADH dehydrogenase.
